1973155.3 (emmamglass/bacterialvaginosis_interactions), a genome-scale metabolic model of Gardnerella sp. DNF01162: subsystems with one or two reactions
The model file names no subsystems; reactions are grouped by the subsystem or pathway that their identifiers have in BiGG, VMH, KEGG or MetaCyc, so a group may be only a fragment of its pathway.
Gene identifiers with a prefix, such as rrs:RoseRS_2559, appear to be sequence matches in KEGG and can belong to other species.

D-Alanine metabolism
- L-Alanine ⇌ D-Alanine in the cytosol. ALAR (EC 5.1.1.1), encoded by rrs:RoseRS_2559 or coa:DR71_1499 or gva:HMPREF0424_1052.
- ATP + 2 D-Alanine → ADP + Phosphate + H+ + Ala-Ala in the cytosol. ALAALAr (EC 6.3.2.4), encoded by gva:HMPREF0424_1233.

ribose phosphorylation
- Ribose ⇌ beta-D-Ribofuranose in the cytosol. D-Ribose Pyranase (EC 5.-.-.-, 5.4.99.-, 5.4.99.62), encoded by gva:HMPREF0424_1335.

Aminoacyl-tRNA biosynthesis
- L-Glutamine + Glu-tRNA(Gln) + H2O + ATP ⇌ L-Glutamate + Gln-tRNA(Gln) + ADP + Phosphate + H+ in the cytosol. Glu-Trna(Gln):L-Glutamine Amido-Ligase(Adp-Forming) (EC 6.3.5.7), encoded by gvg:HMPREF0421_20065 or gvg:HMPREF0421_20063 or nac:AQV86_03005 or gva:HMPREF0424_0105.
- Asn-tRNA(Asn) + ADP + Phosphate + L-Glutamate + 2 H+ ⇌ Asp-tRNA(Asn) + H2O + ATP + L-Glutamine in the cytosol. Asp-tRNA(Asn):L-glutamine amido-ligase (ADP-forming) (EC 6.3.5.6), encoded by gvg:HMPREF0421_20065 or gvg:HMPREF0421_20063 or nac:AQV86_03005 or gva:HMPREF0424_0105.

N-Glycan biosynthesis
- GDP-mannose + Dolichyl phosphate + H+ ⇌ Dolichyl phosphate D-mannose + GDP in the cytosol. GDPmannose:dolichyl-phosphate O-beta-D-mannosyltransferase (EC 2.4.1.83), encoded by nph:NP_4658A or nsr:NS506_07821.

enterobacterial common antigen biosynthesis
- UDP-N-acetylglucosamine + Undecaprenylphosphate ⇌ Undecaprenyl diphospho N-acetyl-glucosamine + UMP in the cytosol. Udp-N-Acetyl-D-Glucosamine:Undecaprenyl-Phosphate N-Acetyl-D-Glucosamine Phosphotransferase (EC 2.7.8.33), encoded by gva:HMPREF0424_1083.

Nitrogen metabolism
- Carbamate + ATP ⇌ ADP + Carbamoylphosphate in the cytosol. ATP:carbamate phosphotransferase (EC 2.7.2.2), encoded by haxi:HAALTHF_04080n or gva:HMPREF0424_0917 or gva:HMPREF0424_0918.
- N2 + 16 H2O + 16 ATP + 8 Reducedferredoxin ⇌ H2 + 16 ADP + 16 Phosphate + 2 NH3 + 6 H+ + 8 Oxidizedferredoxin in the cytosol. reduced ferredoxin:dinitrogen oxidoreductase (ATP-hydrolysing) (EC 1.18.6.1), encoded by mdv:C5Q96_04625.

Phenylpropanoid biosynthesis
- beta-D-Glucosyl-2-coumarinate + H2O ⇌ beta-D-Glucose + 2-Coumarinate in the cytosol. Beta-D-Glucosyl-2-Coumarinate Glucohydrolase (EC 3.2.1.21), encoded by noa:BKM31_32915 or now:GBF35_11770.

superpathway of seleno-compound metabolism
- O-Acetyl-L-serine + Selenide ⇌ Selenocysteine + Acetate in the cytosol. O3-Acetyl-L-serine acetate-lyase (adding hydrogen sulfide) (EC 2.5.1.47), encoded by gvg:HMPREF0421_21031 or pfla:Pflav_073950.

lactose degradation II
- 3-Ketolactose + H2O ⇌ 3-Keto-beta-D-galactose + beta-D-Glucose in the cytosol. 3-Ketolactose Hydrolase (EC 3.2.1.23), encoded by nao:Y958_30200 or bbf:BBB_0459.

Glyoxylate and dicarboxylate metabolism
- 2-Phosphoglycolate + H2O → Glycolate + Phosphate in the cytosol. Phosphoglycolate Phosphatase, Glyoxysomal (EC 3.1.3.18), encoded by gva:HMPREF0424_0795 or cgy:CGLY_10085.
- H2O + 10-Formyltetrahydrofolate ⇌ Formate + H+ + Tetrahydrofolate in the cytosol. Formyltetrahydrofolate Hydrolase (EC 3.5.1.10), encoded by sali:L593_08190.

Inositol phosphate metabolism
- Inositol 1-phosphate + H2O → L-Inositol + Phosphate in the cytosol. 1D-myo-Inositol 1-phosphate phosphohydrolase (EC 3.1.3.25), encoded by gva:HMPREF0424_0896.
- Inositol 4-phosphate + H2O → Phosphate + L-Inositol in the cytosol. 1D-myo-Inositol 4-phosphate phosphohydrolase (EC 3.1.3.25), encoded by gva:HMPREF0424_0896.

Ascorbate and aldarate metabolism
- L-Ascorbate + Protein N-pros-phosphohistidine ⇌ L-Ascorbate 6-phosphate + Protein histidine in the cytosol. rxn07486 (EC 2.7.1.69), encoded by gva:HMPREF0424_1266 or gva:HMPREF0424_1264 or gva:HMPREF0424_1267 or gva:HMPREF0424_0633.

Pentose and glucuronate interconversions
- UTP + Glucose-1-phosphate ⇌ UDP-glucose + PPi in the cytosol. GALU (EC 2.7.7.9), encoded by gva:HMPREF0424_0790.

glycerol degradation V
- Glycerone + Phosphoenolpyruvate → Pyruvate + Glycerone-phosphate in the cytosol. Phosphoenolpyruvate:glycerone phosphotransferase (EC 2.7.1.121), encoded by cug:C1N91_08300.

molybdenum cofactor biosynthesis
- Molybdopterin + ATP ⇌ 5'-O-{[({[(5aR,8R,9aR)-2-amino-4-oxo-6-sulfanyl-7-sulfido-3,5,5a,8,9a,10-hexahydro-4H-pyrano[3,2-g]pteridin-8-yl]methoxy}phosphinato)oxy]phosphinato}adenosine + PPi in the cytosol. ATP:molybdopterin adenylyltransferase (EC 2.7.7.75), encoded by bbay:A4V04_07180.
- Molybdate + H+ + 5'-O-{[({[(5aR,8R,9aR)-2-amino-4-oxo-6-sulfanyl-7-sulfido-3,5,5a,8,9a,10-hexahydro-4H-pyrano[3,2-g]pteridin-8-yl]methoxy}phosphinato)oxy]phosphinato}adenosine ⇌ Mo-molybdopterin + H2O + AMP in the cytosol. Adenylyl-Molybdopterin:Molybdate Molybdate Transferase (Amp-Forming) (EC 2.10.1.1), encoded by iva:Isova_2221 or aai:AARI_04680.

Biotin metabolism
- BIOT + ATP → Biotinyl-5-AMP + PPi in the cytosol. Biotin:CoA ligase (AMP-forming) (EC 6.2.1.11, 6.3.4.10, 6.3.4.11), encoded by gva:HMPREF0424_1201 or wci:WS105_0555.
- Apo-[carboxylase] + Biotinyl-5-AMP ⇌ AMP + 2 H+ + Holo-[carboxylase] in the cytosol. Biotinyl-5'-AMP:apo-[carboxylase] ligase (AMP-forming) (EC 6.3.4.10, 6.3.4.11, 6.3.4.15), encoded by gva:HMPREF0424_1201 or wci:WS105_0555.

Limonene and pinene degradation
- (4S,7R)-4-Isopropenyl-7-methyl-2-oxo-oxepanone + H2O → (3S)-6-Hydroxy-3-isopropenyl-heptanoate + H+ in the cytosol. 4-isopropenyl-7-methyloxepan-2-one lactonohydrolase (EC 3.1.1.83), encoded by lmoi:VV02_08280.

Caprolactam degradation
- 2-Oxepanone + H2O → 6-Hydroxyhexanoate + H+ in the cytosol. epsilon-Caprolactone lactonohydrolase (EC 3.1.1.-, 3.1.1.17), encoded by lmoi:VV02_08280.

Sulfur metabolism
- Alkanesulfonate + FMNH2 + O2 ⇌ RCHO + H2O + FMN + Sulfite in the cytosol. alkanesulfonate, reduced-FMN:oxygen oxidoreductase (EC 1.14.14.5), encoded by pam:PANA_1376.

Chloroalkane and chloroalkene degradation
- cis-3-Chloro-2-propene-1-ol + NAD ⇌ cis-3-Chloroallyl aldehyde + NADH + H+ in the cytosol. cis-3-Chloro-2-propene-1-ol:NAD+ oxidoreductase (EC 1.1.1.1), encoded by gva:HMPREF0424_0254.
- Ethyne + H2O + ATP + H+ + Reducedferredoxin ⇌ Ethylene + ADP + Phosphate + Oxidizedferredoxin in the cytosol. Reduced Ferredoxin:Acetylene Oxidoreductase (Atp-Hydrolysing) (EC 1.18.6.1), encoded by mdv:C5Q96_04625.

Naphthalene degradation
- (2-Naphthyl)methanol + NAD ⇌ 2-Naphthaldehyde + NADH + H+ in the cytosol. Alcohol:Nad+ Oxidoreductase (EC 1.1.1.1), encoded by gva:HMPREF0424_0254.
- 1-Naphthalenemethanol + NAD ⇌ 1-Naphthaldehyde + NADH + H+ in the cytosol. 1-Hydroxymethylnaphthalene:Nad+ Oxidoreductase (EC 1.1.1.1), encoded by gva:HMPREF0424_0254.

Fatty Acid Degradation
- 1-Alcohol + NAD ⇌ NADH + H+ + RCHO in the cytosol. primary_alcohol:NAD+ oxidoreductase (EC 1.1.1.1, 1.1.1.71), encoded by gva:HMPREF0424_0254.
- 2 Acetyl-CoA ⇌ Acetoacetyl-CoA + CoA in the cytosol. Acetyl-Coa C-Acyltransferase, Putative / 3-Ketoacyl-Coa Thiolase, Putative (EC 2.3.1.9), encoded by gva:HMPREF0424_0362.

Butanoate metabolism
- Butanal + NAD + CoA ⇌ Butyryl-CoA + NADH + H+ in the cytosol. butanal dehydrogenase (EC 1.2.1.10, 1.2.1.57, 1.2.1.87), encoded by gva:HMPREF0424_0254.
- 4-Oxobutanoate + NADH + H+ ⇌ 4-Hydroxybutanoate + NAD in the cytosol. 4-Hydroxybutanoate:NAD+ oxidoreductase (EC 1.1.1.61, 1.2.1.16), encoded by gva:HMPREF0424_0561.

Fatty acid elongation
- Acetyl-CoA + Butyryl-CoA ⇌ 3-Oxohexanoyl-CoA + CoA in the cytosol. Acetyl-Coa C-Acyltransferase, Putative / 3-Ketoacyl-Coa Thiolase, Putative (EC 2.3.1.16, 2.3.1.9), encoded by gva:HMPREF0424_0362.

Styrene degradation
- Acrylamide + H2O → Acrylate + NH3 in the cytosol. Acrylamidase (EC 3.5.1.4), encoded by vei:Veis_0353 or lagg:B0E33_10030.

Tryptophan metabolism
- Indole-3-acetamide + H2O → Indoleacetate + NH3 in the cytosol. Indole Acetamide Hydrolase (EC 3.5.1.4), encoded by vei:Veis_0353 or lagg:B0E33_10030.

Ubiquinone and other terpenoid-quinone biosynthesis
- L-Tyrosine + 2-Oxoglutarate ⇌ L-Glutamate + p-hydroxyphenylpyruvate in the cytosol. Tyrosine Transaminase (EC 2.6.1.1, 2.6.1.5, 2.6.1.57), encoded by gva:HMPREF0424_1220 or gva:HMPREF0424_0235.
- 1-4-Dihydroxy-2-naphthoate + Phytyl diphosphate → Demethylphylloquinone + CO2 + PPi + 2 H+ in the cytosol. rxn04673 (EC 2.5.1.-), encoded by gva:HMPREF0424_0615.

Glycosphingolipid biosynthesis - ganglio series
- GM2 + H2O ⇌ N-Acetyl-beta-D-galactosamine + GM3 in the cytosol. N-Acetyl-D-galactosaminyl-(N-acetylneuraminyl)-D-galactosyl-D- glucosylceramide N-acetylhexosaminohydrolase (EC 3.2.1.52), encoded by vig:BKP57_05100.

Biosynthesis of ansamycins
- Aminofructose 6-phosphate + ribose-5-phosphate ⇌ Iminoerythrose 4-phosphate + Sedoheptulose7-phosphate in the cytosol. 1-deoxy-1-imino-D-erythrose 4-phosphate synthase (EC 2.2.1.1), encoded by gva:HMPREF0424_0902 or apv:Apar_0129.

Synthesis and degradation of ketone bodies
- H2O + Acetyl-CoA + Acetoacetyl-CoA → CoA + H+ + HMG-CoA in the cytosol. Hydroxymethylglutaryl Coa Synthase, Mitochondrial (EC 2.3.3.10, 4.1.3.5), encoded by gva:HMPREF0424_0359.

cyanate degradation
- H+ + H2CO3 ⇌ H2O + CO2 in the cytosol. Carbonic acid hydro-lyase (EC 4.2.1.1), encoded by gva:HMPREF0424_0017.

Steroid hormone biosynthesis
- Estrone 3-sulfate + H2O → Estrone + Sulfate + H+ in the cytosol. Estrone 3-sulfate sulfohydrolase (EC 3.1.6.1, 3.1.6.2), encoded by vir:X953_15095.

Butirosin and neomycin biosynthesis
- NADPH + FMN + H+ ⇌ NADP + FMNH2 in the cytosol. FMN reductase (EC 1.5.1.-, 1.5.1.29, 1.5.1.38), encoded by gvg:HMPREF0421_20229.

Chlorocyclohexane and chlorobenzene degradation
- Chloroacetic acid + H2O ⇌ Cl- + H+ + Glycolate in the cytosol. Chloroacetic acid halidohydrolase (EC 3.8.1.2, 3.8.1.3), encoded by gva:HMPREF0424_0848.

Histidine metabolism
- imidazole acetol-phosphate + L-Glutamate ⇌ L-histidinol-phosphate + 2-Oxoglutarate in the cytosol. 5-Amino-2-oxopentanoate:2-oxoglutarate aminotransferase (EC 2.6.1.9), encoded by gva:HMPREF0424_0235.

archaetidylserine and archaetidylethanolamine biosynthesis
- 8 NAD(P)+ + (2S)-2,3-bis{[(3R,7R,11R)-3,7,11,15-tetramethylhexadecyl]oxy}propyl phosphate ⇌ 2,3-Bis-O-(geranylgeranyl)glycerol 1-phosphate + 8 NADH-P-OR-NOP + 8 H+ in the cytosol. rxn46348_c (EC 1.3.1.101), no gene assigned.
- 16 Oxidized-ferredoxins + (2S)-2,3-bis{[(3R,7R,11R)-3,7,11,15-tetramethylhexadecyl]oxy}propyl phosphate ⇌ 16 Reduced-ferredoxins + 16 H+ + 2,3-Bis-O-(geranylgeranyl)glycerol 1-phosphate in the cytosol. rxn45744_c, no gene assigned.

poly(ribitol phosphate) wall teichoic acid biosynthesis I (B. subtilis)
- UDP-N-acetyl-D-mannosamine + Undecaprenyl diphospho N-acetyl-glucosamine ⇌ N-Acetyl-beta-D-mannosaminyl-1,4-N-acetyl-D- glucosaminyldiphosphoundecaprenol + UDP in the cytosol. Udp-N-Acetyl-D-Mannosamine:N-Acetyl-Beta-D-Glucosaminyldiphosphoundecaprenol Beta-1,4-N-Acetylmannosaminyltransferase (EC 2.4.1.187), no gene assigned.

hypotaurine degradation
- Pyruvate + Hypotaurine ⇌ 2-sulfinoacetaldehyde + L-Alanine in the cytosol. rxn42436_c (EC 2.6.1.77), no gene assigned.
- 2-sulfinoacetaldehyde + H2O ⇌ Acetaldehyde + Sulfite in the cytosol. rxn44232_c, no gene assigned.

superpathway of ergosterol biosynthesis I
- 2 Farnesyldiphosphate + NADH-P-OR-NOP ⇌ Supraene + 2 PPi + H+ + NAD(P)+ in the cytosol. squalene synthase (EC 2.5.1.21), no gene assigned.

indole-3-acetate degradation
- O2 + 3 H+ + Anthranilate + NADH-P-OR-NOP ⇌ CO2 + NH3 + Catechol + NAD(P)+ in the cytosol. Anthranilate Hydroxylase (EC 1.14.12.1), no gene assigned.

glycogen degradation I
- Maltotetraose + Phosphate ⇌ Glucose-1-phosphate + Amylotriose in the cytosol. Maltodextrin Phosphorylase (EC 2.4.1.1), no gene assigned.

superpathway of phospholipid biosynthesis I (bacteria)
- Glycerol-3-phosphate + strcoa ⇌ 1-octadecanoyl-sn-glycerol 3-phosphate + CoA in the cytosol. Acyl-Coa:Sn-Glycerol-3-Phosphate 1-O-Acyltransferase (EC 2.3.1.15), no gene assigned.

pyoverdine I biosynthesis
- L-2,4-Diaminobutyrate + 2 N5-formyl-N5-hydroxy-L-ornithine + 11 ATP + L-Glutamate + L-Lysine + L-Arginine + 2 L-Serine + L-Tyrosine + 2 L-Threonine ⇌ ferribactin + H2O + 11 PPi + 11 AMP + 22 H+ in the cytosol. rxn42091_c, no gene assigned.
- 2 N5-formyl-N5-hydroxy-L-ornithine + L-Glutamate + L-Lysine + L-Arginine + 2 L-Serine + L-Tyrosine + 2 L-Threonine + L-2,4-Diaminobutyrate ⇌ ferribactin + 12 H2O in the cytosol. RXN-11126, no gene assigned.

L-methionine biosynthesis IV (archaea)
- 3 H+ + H2S + L-Aspartate4-semialdehyde + 2 Reduced-ferredoxins ⇌ H2O + Homocysteine + 2 Oxidized-ferredoxins in the cytosol. rxn41427_c (EC 2.8.1.m), no gene assigned.

assimilatory sulfate reduction II
- 3 H2O + H2S + 6 Oxidized-ferredoxins ⇌ 6 H+ + Sulfite + 6 Reduced-ferredoxins in the cytosol. SULFITE-REDUCTASE-FERREDOXIN-RXN (EC 1.8.7.1), no gene assigned.

L-proline biosynthesis II (from arginine)
- H2O + 2 H+ + Citrulline ⇌ CO2 + NH3 + Ornithine in the cytosol. Citrullinase (EC 3.5.1.20), no gene assigned.

hydrogen production I
- NAD + 2 H2 + 2 Oxidized-ferredoxins ⇌ NADH + 3 H+ + 2 Reduced-ferredoxins in the cytosol. bifurcating [FeFe] hydrogenase (EC 1.12.1.4), no gene assigned.

iron reduction and absorption
- 2 Fe2+ [extracellular] ⇌ 2 Fe2+ [cytosol]. RXN-9458.ce, no gene assigned.